Pathway: Pantothenate and CoA biosynthesis - Pseudomonas lundensis
KEGG pathway plq00770
Organism: Pseudomonas lundensis (Prokaryotes > Bacteria > other Gammaproteobacteria > Pseudomonas)
Genes are placed on KEGG's reference pathway by orthology. The organism may not use every step.
Class: Metabolism > Metabolism of cofactors and vitamins

Coenzyme A biosynthesis, pantothenate => CoA (module M00120, complete in this genome)
1) Pantothenate => D-4'-Phosphopantothenate. ATP + Pantothenate <=> ADP + D-4'-Phosphopantothenate (R03018, EC 2.7.1.33). Catalysed by type III pantothenate kinase: AA042_07550.
2) D-4'-Phosphopantothenate => (R)-4'-Phosphopantothenoyl-L-cysteine. CTP + D-4'-Phosphopantothenate + L-Cysteine <=> CMP + Diphosphate + (R)-4'-Phosphopantothenoyl-L-cysteine (R04231, EC 6.3.2.5). Catalysed by phosphopantothenoylcysteine decarboxylase / phosphopantothenate---cysteine ligase: AA042_09840.
3) (R)-4'-Phosphopantothenoyl-L-cysteine => Pantetheine 4'-phosphate. (R)-4'-Phosphopantothenoyl-L-cysteine <=> Pantetheine 4'-phosphate + CO2 (R03269, EC 4.1.1.36). Catalysed by phosphopantothenoylcysteine decarboxylase / phosphopantothenate---cysteine ligase: AA042_09840.
4) Pantetheine 4'-phosphate <=> Dephospho-CoA. ATP + Pantetheine 4'-phosphate <=> Diphosphate + Dephospho-CoA (R03035, EC 2.7.7.3). Catalysed by pantetheine-phosphate adenylyltransferase: AA042_08965.
5) Dephospho-CoA => CoA. ATP + Dephospho-CoA <=> ADP + CoA (R00130, EC 2.7.1.24). Catalysed by dephospho-CoA kinase: AA042_06160.

Pantothenate biosynthesis, valine/L-aspartate => pantothenate (module M00119, partly present)
1) L-Valine <=> 3-Methyl-2-oxobutanoic acid. L-Valine + 2-Oxoglutarate <=> 3-Methyl-2-oxobutanoic acid + L-Glutamate (R01214, EC 2.6.1.42). Catalysed by branched-chain amino acid aminotransferase: AA042_12355.
2) 3-Methyl-2-oxobutanoic acid => 2-Dehydropantoate. 5,10-Methylenetetrahydrofolate + 3-Methyl-2-oxobutanoic acid + H2O <=> Tetrahydrofolate + 2-Dehydropantoate (R01226, EC 2.1.2.11). Catalysed by 3-methyl-2-oxobutanoate hydroxymethyltransferase: AA042_14085.
3) 2-Dehydropantoate <=> (R)-Pantoate. (R)-Pantoate + NADP+ <=> 2-Dehydropantoate + NADPH + H+ (R02472, EC 1.1.1.169). Catalysed by 2-dehydropantoate 2-reductase: AA042_16975.
4) New starting compound: L-Aspartate => beta-Alanine. Reaction R00489. No gene is listed for this step.
5) (R)-Pantoate + beta-Alanine => Pantothenate. ATP + (R)-Pantoate + beta-Alanine <=> AMP + Diphosphate + Pantothenate (R02473, EC 6.3.2.1). Catalysed by pantoate--beta-alanine ligase: AA042_14080.

Further reactions
* Pantetheine 4'-phosphate <=> Dephospho-CoA. Dephospho-CoA + H2O <=> Pantetheine 4'-phosphate + AMP (R03036, EC 3.6.1.9). Catalysed by nucleoside triphosphate diphosphatase: AA042_04005.
* Acyl-carrier protein => Pantetheine 4'-phosphate + Apo-[acyl-carrier protein]. Acyl-carrier protein + H2O <=> Pantetheine 4'-phosphate + Apo-[acyl-carrier protein] (R01623, EC 3.1.4.14). Catalysed by acyl carrier protein phosphodiesterase: AA042_15965.
* Pyruvate => (S)-2-Acetolactate. (S)-2-Acetolactate + CO2 <=> 2 Pyruvate (R00226, EC 2.2.1.6). Catalysed by acetolactate synthase I/II/III large subunit: AA042_14180; acetolactate synthase I/III small subunit: AA042_14185.
* (S)-2-Acetolactate => (R)-2,3-Dihydroxy-3-methylbutanoate. (R)-2,3-Dihydroxy-3-methylbutanoate + NADP+ <=> (S)-2-Acetolactate + NADPH + H+ (R04439, EC 1.1.1.86). Catalysed by ketol-acid reductoisomerase: AA042_14190.
* (R)-2,3-Dihydroxy-3-methylbutanoate => 3-Methyl-2-oxobutanoic acid. (R)-2,3-Dihydroxy-3-methylbutanoate <=> 3-Methyl-2-oxobutanoic acid + H2O (R04441, EC 4.2.1.9). Catalysed by dihydroxy-acid dehydratase: AA042_09010.
* Pantetheine => Pantetheine 4'-phosphate. ATP + Pantetheine <=> ADP + Pantetheine 4'-phosphate (R02971, EC 2.7.1.33). Catalysed by type III pantothenate kinase: AA042_07550.
* N-((R)-Pantothenoyl)-L-cysteine => (R)-4'-Phosphopantothenoyl-L-cysteine. ATP + N-((R)-Pantothenoyl)-L-cysteine <=> ADP + (R)-4'-Phosphopantothenoyl-L-cysteine (R04391, EC 2.7.1.33). Catalysed by type III pantothenate kinase: AA042_07550.

Modules complete in this genome
* Valine/isoleucine biosynthesis, pyruvate => valine / 2-oxobutanoate => isoleucine (M00019)
* Coenzyme A biosynthesis, pantothenate => CoA (M00120)
